A KEGG organism pathway
Organism: Melissococcus plutonius ATCC 35311 (Prokaryotes > Bacteria > Bacilli > Melissococcus)
Projected from a reference pathway through KEGG orthologs, so not all of it need apply to this organism.

Reactions:
- Dihydropteroate => Dihydrofolate. ATP + Dihydropteroate + L-Glutamate <=> ADP + Orthophosphate + Dihydrofolate (R02237, EC 6.3.2.12, 6.3.2.17). Catalysed by dihydrofolate synthase / folylpolyglutamate synthase: MPTP_0179.
- Dihydrofolate <=> Tetrahydrofolate. Tetrahydrofolate + NAD+ <=> Dihydrofolate + NADH + H+ (R00936, EC 1.5.1.3). Catalysed by dihydrofolate reductase: MPTP_1081.
- Dihydrofolate <=> Tetrahydrofolate. Tetrahydrofolate + NADP+ <=> Dihydrofolate + NADPH + H+ (R00939, EC 1.5.1.3). Catalysed by dihydrofolate reductase: MPTP_1081.
- Dihydrofolate <=> Folate. Dihydrofolate + NAD+ <=> Folate + NADH + H+ (R02235, EC 1.5.1.3). Catalysed by dihydrofolate reductase: MPTP_1081.
- Folate => Tetrahydrofolate. Tetrahydrofolate + 2 NAD+ <=> Folate + 2 NADH + 2 H+ (R00937, EC 1.5.1.3). Catalysed by dihydrofolate reductase: MPTP_1081.
- Tetrahydrofolate <=> THF-L-glutamate. ATP + Tetrahydrofolate + L-Glutamate <=> ADP + Orthophosphate + THF-L-glutamate (R00942, EC 6.3.2.17). Catalysed by dihydrofolate synthase / folylpolyglutamate synthase: MPTP_0179.
- Folate => Tetrahydrofolate. Tetrahydrofolate + 2 NADP+ <=> Folate + 2 NADPH + 2 H+ (R00940, EC 1.5.1.3). Catalysed by dihydrofolate reductase: MPTP_1081.
- Dihydrofolate <=> Folate. Dihydrofolate + NADP+ <=> Folate + NADPH + H+ (R02236, EC 1.5.1.3). Catalysed by dihydrofolate reductase: MPTP_1081.
- 7,8-Dihydrobiopterin => Tetrahydrobiopterin. Tetrahydrobiopterin + NADP+ <=> 7,8-Dihydrobiopterin + NADPH + H+ (R11765, EC 1.5.1.3). Catalysed by dihydrofolate reductase: MPTP_1081.
- THF-polyglutamate <=> THF-polyglutamate. ATP + THF-polyglutamate(n) + L-Glutamate <=> ADP + Orthophosphate + THF-polyglutamate(n+1) (R04241, EC 6.3.2.17). Catalysed by dihydrofolate synthase / folylpolyglutamate synthase: MPTP_0179.

Compounds on the reference map, across all species:
GTP; Tetrahydrofolate; 5-Phospho-alpha-D-ribose 1-diphosphate; 4-Hydroxybenzoate; Chorismate; Glycolaldehyde; Dihydrobiopterin; Tetrahydrobiopterin; Dihydrofolate; Folate; 4-Aminobenzoate; Sepiapterin; Dihydropteroate; 5,6,7,8-Tetrahydromethanopterin; 6-(Hydroxymethyl)-7,8-dihydropterin; 2,5-Diamino-6-(5-phospho-D-ribosylamino)pyrimidin-4(3H)-one; Pyrimidodiazepine; 7,8-Dihydrobiopterin; THF-polyglutamate; 6-Pyruvoyltetrahydropterin; 6-Lactoyl-5,6,7,8-tetrahydropterin; 6-Hydroxymethyl-7,8-dihydropterin diphosphate; 7,8-Dihydroneopterin; 7,8-Dihydroneopterin 3'-triphosphate; Formamidopyrimidine nucleoside triphosphate; 2,5-Diaminopyrimidine nucleoside triphosphate; Molybdopterin; Dihydroneopterin phosphate; Neopterin; 7,8-Dihydromethanopterin; 2,5-Diamino-6-(5'-triphosphoryl-3',4'-trihydroxy-2'-oxopentyl)-amino-4-oxopyrimidine; Biopterin; THF-L-glutamate; 4-Amino-4-deoxychorismate; 4a-Hydroxytetrahydrobiopterin; 7-Cyano-7-carbaguanine; 7-Aminomethyl-7-carbaguanine; Molybdoenzyme molybdenum cofactor; Precursor Z; Tetrahydrosarcinapterin; Adenylated molybdopterin; Guanylyl molybdenum cofactor; 6-Carboxy-5,6,7,8-tetrahydropterin; 7-Carboxy-7-carbaguanine; L-threo-Tetrahydrobiopterin; 4-(beta-D-Ribofuranosyl)aniline 5'-phosphate; N-[(7,8-Dihydropterin-6-yl)methyl]-4-(beta-D-ribofuranosyl)aniline 5'-phosphate; 7,8-Dihydroneopterin 2'-phosphate; 7,8-Dihydroneopterin 2',3'-cyclic phosphate; 5,6,7,8-Tetrahydromonapterin; 7,8-Dihydromonapterin; 7,8-Dihydroxanthopterin; 7,8-Dihydromonapterin 3'-triphosphate; 4-(beta-D-Ribofuranosyl)phenol 5'-phosphate; (8S)-3',8-Cyclo-7,8-dihydroguanosine 5'-triphosphate; Cytidylyl molybdenum cofactor; Thio-molybdenum cofactor; 6-(1'-Hydroxy-2'-oxopropyl)-tetrahydropterin

Name of this pathway: Folate biosynthesis - Melissococcus plutonius ATCC 35311
KEGG pathway mps00790
Class: Metabolism > Metabolism of cofactors and vitamins

Related pathways:
- Purine metabolism; Benzoate degradation; Phenylalanine, tyrosine and tryptophan biosynthesis; One carbon pool by folate; Methane metabolism
